# Protein homeostasis > ubiquitin-proteasome system > ubiquitin-fold protein deconjugation > RUB deconjugation > COP9 signalosome complex > component CSN1

Organism: Beta vulgaris
Source: MapMan bin assignment (PLAZA 5.0)

Genes assigned to this bin (2):
- EL10Ac1g00724
- EL10Ac1g00989

Identifier: 19.2.3.3.1.1
Parent bin: Protein homeostasis > ubiquitin-proteasome system > ubiquitin-fold protein deconjugation > RUB deconjugation > COP9 signalosome complex
